# Protein export - Nanohaloarchaea archaeon SG9
KEGG pathway nac03060
Organism: Nanohaloarchaea archaeon SG9 (Prokaryotes > Archaea > Methanobacteriota > unclassified Nanohaloarchaea)
Derived from the reference map by orthology, which does not show that the pathway is active here.
Class: Genetic Information Processing > Folding, sorting and degradation

The protein export is the active transport of proteins from the cytoplasm to the exterior of the cell, or to the periplasmic compartment in Gram-negative bacteria. The sec dependent pathway is the general protein export system that transports newly synthesized proteins into or across the cell membrane. The translocation channel is formed from a conserved trimeric membrane protein complex, called the Sec61/SecY complex. The twin-arginine translocation (Tat) pathway is another protein transport system that transports folded proteins in bacteria, archaea, and chloroplasts. Many Tat systems comprise three functionally different membrane proteins, TatA, TatB, and TatC, but TatA and TatE seem to have overlapping functions, with TatA having by far the more important role.

## Genes
- AQV86_00285: hypothetical protein [K03076]
- AQV86_00625: hypothetical protein [K03072]
- AQV86_00620: hypothetical protein [K03074]
- AQV86_04175: hypothetical protein [K03106; EC 3.6.5.4]
- AQV86_04205: hypothetical protein [K03110]
- AQV86_01430: hypothetical protein [K07342]
- AQV86_01075: hypothetical protein [K13280; EC 3.4.21.89]
- AQV86_04475: hypothetical protein [K13280; EC 3.4.21.89]
